L-tryptophan biosynthesis in Escherichia coli 55989

Class: Amino-acid biosynthesis. Proteins placed by automatic annotation (unreviewed entries).

Sub-pathway: L-tryptophan from chorismate
Step 1 of 5: anthranilate synthase (EC 4.1.3.27). Genes: trpE (EC55989_1422, B7L496)
  chorismate + L-glutamine = anthranilate + pyruvate + L-glutamate + H(+) [RHEA:21732]
Step 2 of 5: anthranilate phosphoribosyltransferase (EC 2.4.2.18); anthranilate synthase (EC 4.1.3.27). Genes: trpD (EC55989_1421, B7L495)
  N-(5-phospho-beta-D-ribosyl)anthranilate + diphosphate = 5-phospho-alpha-D-ribose 1-diphosphate + anthranilate [RHEA:11768]
  chorismate + L-glutamine = anthranilate + pyruvate + L-glutamate + H(+) [RHEA:21732]
Step 4 of 5: indole-3-glycerol-phosphate synthase (EC 4.1.1.48); phosphoribosylanthranilate isomerase (EC 5.3.1.24). Genes: trpC (EC55989_1420, B7L494)
  1-(2-carboxyphenylamino)-1-deoxy-D-ribulose 5-phosphate + H(+) = (1S,2R)-1-C-(indol-3-yl)glycerol 3-phosphate + CO2 + H2O [RHEA:23476]
  N-(5-phospho-beta-D-ribosyl)anthranilate = 1-(2-carboxyphenylamino)-1-deoxy-D-ribulose 5-phosphate [RHEA:21540]
